Organism: Salinispira pacifica. Proteins placed by automatic annotation (unreviewed entries).

Member: tRNA (guanine(46)-N(7))-methyltransferase (EC 2.1.1.33). Genes: trmB (L21SP2_2104, V5WJW9)
  guanosine(46) in tRNA + S-adenosyl-L-methionine = N(7)-methylguanosine(46) in tRNA + S-adenosyl-L-homocysteine [RHEA:42708]

Pathway: N(7)-methylguanine-tRNA biosynthesis (trna modification) in Salinispira pacifica.
